Carbohydrate metabolism > mannose metabolism > aldose 6-phosphate reductase
Citrus clementina, MapMan bin assignment (PLAZA 5.0)

Identifier: 3.6.3
Parent bin: Carbohydrate metabolism > mannose metabolism

Genes assigned to this bin (1):
- LOC18035179 (NADP-dependent D-sorbitol-6-phosphate dehydrogenase)
